Organism: Capnocytophaga cynodegmi. Proteins placed by automatic annotation (unreviewed entries).

Sub-pathway: malonyl-CoA from acetyl-CoA
Step 1 of 1: biotin carboxylase (EC 6.3.4.14). Genes: accC (CCYN2B_90079, A0A0B7HKG9)
  N(6)-biotinyl-L-lysyl-[protein] + hydrogencarbonate + ATP = N(6)-carboxybiotinyl-L-lysyl-[protein] + ADP + phosphate + H(+) [RHEA:13501]
Step 1 of 1: acetyl-CoA carboxytransferase (EC 2.1.3.15). Genes: accD (CCYN2B_190058, A0A0B7H8Z1), accA (CCYN2B_140032, A0A0B7HD74)
  N(6)-carboxybiotinyl-L-lysyl-[protein] + acetyl-CoA = N(6)-biotinyl-L-lysyl-[protein] + malonyl-CoA [RHEA:54728]

Pathway: malonyl-CoA biosynthesis (lipid metabolism) in Capnocytophaga cynodegmi.
